Organism: Zea mays
Source: MapMan bin assignment (MapMan store resource 537)

Genes assigned to this bin (4):
LOC103625706, LOC103633476, LOC103644012, LOC103652124

MapMan bin: Cell division > cytokinesis > phragmoplast microtubule organization > regulatory protein (Kinesin-12) of phragmoplast integrity
Identifier: 13.4.3.7
Parent bin: Cell division > cytokinesis > phragmoplast microtubule organization
